Organism: Dinoroseobacter shibae DFL 12 = DSM 16493. Proteins placed by automatic annotation (unreviewed entries).

Member: pyrroloquinoline-quinone synthase (EC 1.3.3.11). Genes: pqqC (Dshi_0452, A8LNP2)
  6-(2-amino-2-carboxyethyl)-7,8-dioxo-1,2,3,4,7,8-hexahydroquinoline-2,4-dicarboxylate + 3 O2 = pyrroloquinoline quinone + 2 H2O2 + 2 H2O + H(+) [RHEA:10692]
Member: PqqA peptide cyclase (EC 1.21.98.4). Genes: pqqE (Dshi_0454, A8LNP4)
  [PQQ precursor protein] + S-adenosyl-L-methionine = E-Y cross-linked-[PQQ precursor protein] + 5'-deoxyadenosine + L-methionine + H(+) [RHEA:56836]
Other members. Genes: pqqB (Dshi_0451, A8LN55), pqqD (Dshi_0453, A8LNP3)

Pathway: pyrroloquinoline quinone biosynthesis (cofactor biosynthesis) in Dinoroseobacter shibae DFL 12 = DSM 16493.
